Organism: Homo sapiens

Components:
1. SYNJ1 (Polyphosphatidylinositol phosphatase SYNJ1, UniProt O43426)
2. AP2A2 (AP-2 complex subunit alpha-2, UniProt O94973)
3. AP2A1 (AP-2 complex subunit alpha-1, UniProt O95782)
4. EPS15 (Epidermal growth factor receptor substrate 15, UniProt P42566)
5. AP2S1 (AP-2 complex subunit sigma, UniProt P53680)
6. AP1S1 (AP-1 complex subunit sigma-1A, UniProt P61966)
7. AP2B1 (AP-2 complex subunit beta, UniProt P63010)
8. FCHO2 (F-BAR domain only protein 2, UniProt Q0JRZ9)
9. AP1B1 (AP-1 complex subunit beta-1, UniProt Q10567)
10. RALBP1 (RalA-binding protein 1, UniProt Q15311)
11. ITSN1 (Intersectin-1, UniProt Q15811)
12. AAK1 (AP2-associated protein kinase 1, UniProt Q2M2I8)
13. AAGAB (Alpha- and gamma-adaptin-binding protein p34, UniProt Q6PD74)
14. NECAP1 (Adaptin ear-binding coat-associated protein 1, UniProt Q8NC96)
15. REPS2 (RalBP1-associated Eps domain-containing protein 2, UniProt Q8NFH8)
16. STON2 (Stonin-2, UniProt Q8WXE9)
17. AP2M1 (AP-2 complex subunit mu, UniProt Q96CW1)
18. REPS1 (RalBP1-associated Eps domain-containing protein 1, UniProt Q96D71)
19. CCDC32 (Coiled-coil domain-containing protein 32, UniProt Q9BV29)
20. NECAP2 (Adaptin ear-binding coat-associated protein 2, UniProt Q9NVZ3)
21. ITSN2 (Intersectin-2, UniProt Q9NZM3)
22. CALCOCO1 (Calcium-binding and coiled-coil domain-containing protein 1, UniProt Q9P1Z2)
23. EPS15L1 (Epidermal growth factor receptor substrate 15-like 1, UniProt Q9UBC2)

hu.MAP: huMAP3_09107.1
Evidence: machine learning method evidence used in automatic assertion (ECO:0008004)

Complex: Predicted complex AAGAB-AAK1-AP1B1-AP1S1 and others
Complex Portal accession: CPX-22318